Organism: Yoonia ponticola. Proteins placed by automatic annotation (unreviewed entries).

Sub-pathway: isopentenyl diphosphate from 1-deoxy-D-xylulose 5-phosphate
Step 1 of 6: 1-deoxy-D-xylulose-5-phosphate reductoisomerase (EC 1.1.1.267). Genes: dxr (FHS72_001541, A0A7W9BJW8)
  2-C-methyl-D-erythritol 4-phosphate + NADP(+) = 1-deoxy-D-xylulose 5-phosphate + NADPH + H(+) [RHEA:13717]
Step 3 of 6: 4-(cytidine 5'-diphospho)-2-C-methyl-D-erythritol kinase (EC 2.7.1.148). Genes: ispE (FHS72_002689, A0A7W9EYQ3)
  4-CDP-2-C-methyl-D-erythritol + ATP = 4-CDP-2-C-methyl-D-erythritol 2-phosphate + ADP + H(+) [RHEA:18437]
Step 4 of 6: 2-C-methyl-D-erythritol 2,4-cyclodiphosphate synthase (EC 4.6.1.12); 2-C-methyl-D-erythritol 4-phosphate cytidylyltransferase (EC 2.7.7.60). Genes: ispDF (FHS72_001515, A0A7W9BK94)
  4-CDP-2-C-methyl-D-erythritol 2-phosphate = 2-C-methyl-D-erythritol 2,4-cyclic diphosphate + CMP [RHEA:23864]
  2-C-methyl-D-erythritol 4-phosphate + CTP + H(+) = 4-CDP-2-C-methyl-D-erythritol + diphosphate [RHEA:13429]
Step 5 of 6: (E)-4-hydroxy-3-methylbut-2-enyl-diphosphate synthase (flavodoxin) (EC 1.17.7.3). Genes: ispG (FHS72_001365, A0A7W9BJK5)
  (2E)-4-hydroxy-3-methylbut-2-enyl diphosphate + oxidized [flavodoxin] + H2O + 2 H(+) = 2-C-methyl-D-erythritol 2,4-cyclic diphosphate + reduced [flavodoxin] [RHEA:43604]
Step 6 of 6: 4-hydroxy-3-methylbut-2-enyl diphosphate reductase (EC 1.17.7.4). Genes: ispH (FHS72_000272, A0A7W9EWJ5)
  dimethylallyl diphosphate + 2 oxidized [2Fe-2S]-[ferredoxin] + H2O = (2E)-4-hydroxy-3-methylbut-2-enyl diphosphate + 2 reduced [2Fe-2S]-[ferredoxin] + 2 H(+) [RHEA:24825]
  isopentenyl diphosphate + 2 oxidized [2Fe-2S]-[ferredoxin] + H2O = (2E)-4-hydroxy-3-methylbut-2-enyl diphosphate + 2 reduced [2Fe-2S]-[ferredoxin] + 2 H(+) [RHEA:24488]

Pathway: isopentenyl diphosphate biosynthesis via DXP pathway (isoprenoid biosynthesis) in Yoonia ponticola.
